Xylene degradation - Geobacillus thermodenitrificans
KEGG pathway gtn00622
Organism: Geobacillus thermodenitrificans (Prokaryotes > Bacteria > Bacilli > Geobacillus)
Derived from the reference map by orthology, which does not show that the pathway is active here.
Class: Metabolism > Xenobiotics biodegradation and metabolism

Reactions:
2-Hydroxy-2,4-pentadienoate => 4-Hydroxy-2-oxopentanoate. 2-Hydroxy-2,4-pentadienoate + H2O <=> 4-Hydroxy-2-oxopentanoate (R02601, EC 4.2.1.80). Catalysed by 2-keto-4-pentenoate hydratase: nbaH (GTNG_3153).
4-Hydroxy-2-oxopentanoate => Pyruvate + Acetaldehyde. Acetaldehyde + Pyruvate <=> 4-Hydroxy-2-oxopentanoate (R00750, EC 4.1.3.39). Catalysed by 4-hydroxy 2-oxovalerate aldolase: nbaI (GTNG_3151).
Acetaldehyde <=> Acetyl-CoA. Acetaldehyde + CoA + NAD+ <=> Acetyl-CoA + NADH + H+ (R00228, EC 1.2.1.10). Catalysed by acetaldehyde dehydrogenase: nbaJ (GTNG_3152).
2-Hydroxy-5-methyl-cis,cis-muconic semialdehyde => 2-Hydroxy-5-methyl-cis,cis-muconate. 2-Hydroxy-5-methyl-cis,cis-muconic semialdehyde + NAD+ + H2O <=> 2-Hydroxy-5-methyl-cis,cis-muconate + NADH + H+ (R05353, EC 1.2.1.85). Catalysed by aminomuconate-semialdehyde/2-hydroxymuconate-6-semialdehyde dehydrogenase: nbaE (GTNG_3154).
2-Hydroxy-5-methyl-cis,cis-muconate <=> 2-Oxo-5-methyl-cis-muconate (R05389, EC 5.3.2.6). Catalysed by 4-oxalocrotonate tautomerase: GTNG_3354.
2-Oxo-5-methyl-cis-muconate => 2-Hydroxy-cis-hex-2,4-dienoate. 2-Oxo-5-methyl-cis-muconate <=> 2-Hydroxy-cis-hex-2,4-dienoate + CO2 (R05374, EC 4.1.1.77). Catalysed by 2-oxo-3-hexenedioate decarboxylase: nbaG (GTNG_3150).
